1977869.3 (emmamglass/ProbioticsAndWomensHealth): Chloroalkane and chloroalkene degradation
Organism: Vagococcus vulneris
7 reactions and 5 genes.
The model file names no subsystems; reactions are grouped by the subsystem or pathway that their identifiers have in BiGG, VMH, KEGG or MetaCyc, so a group may be only a fragment of its pathway.
Identifiers like vpi:BW732_09025 are KEGG genes, often of other species, which seem to stand in for this genome's matching genes.

1. Chloroacetaldehyde:NAD+ oxidoreductase (rxn03598_c), EC 1.2.1.-, 1.2.1.3
   2-Chloroethanal + H2O + NAD <-> Chloroacetic acid + NADH + 2 H+  (cytosol)
   Genes: vpi:BW732_09025 or vpi:BW732_11065

2. cis-1,3-Dichloropropene chlorohydrolase (rxn03669_c), EC 3.8.1.5
   cis-1,3-Dichloropropene + H2O <-> cis-3-Chloro-2-propene-1-ol + H+ + Cl-  (cytosol)
   Genes: dia:Dtpsy_1592

3. 1,2-Dichloroethane halidohydrolase (rxn03596_c), EC 3.8.1.5
   Dutch liquid + H2O <-> 2-Chloroethanol + H+ + Cl-  (cytosol)
   Genes: dia:Dtpsy_1592

4. trans-1,3-Dichloropropene chlorohydrolase (rxn03668_c), EC 3.8.1.5
   trans-1,3-Dichloropropene + H2O <-> trans-3-Chloro-2-propene-1-ol + H+ + Cl-  (cytosol)
   Genes: dia:Dtpsy_1592

5. cis-3-Chloro-2-propene-1-ol:NAD+ oxidoreductase (rxn14089_c), EC 1.1.1.1
   NAD + cis-3-Chloro-2-propene-1-ol <-> NADH + H+ + cis-3-Chloroallyl aldehyde  (cytosol)
   Genes: vpi:BW732_07190

6. rxn06890 (rxn06890_c), EC 1.2.1.3
   cis-3-Chloroallyl aldehyde + H2O -> cis-3-Chloroacrylic acid + 3 H+  (cytosol)
   Genes: vpi:BW732_09025 or vpi:BW732_11065

7. Reduced Ferredoxin:Acetylene Oxidoreductase (Atp-Hydrolysing) (rxn06926_c), EC 1.18.6.1
   Ethyne + H2O + ATP + H+ + Reducedferredoxin <-> Ethylene + ADP + Phosphate + Oxidizedferredoxin  (cytosol)
   Genes: mig:Metig_1419